One subsystem of Hypericibacter-adhaerens (paromita98/RECONSTRUCTION-OF-GENOME-SCALE-METABOLIC-MODEL), a genome-scale metabolic model of Hypericibacter adhaerens: 19 reactions and 14 genes.

1. ATP:acetate phosphotransferase, EC 2.7.2.1
   ATP + Acetate <-> ADP + Acetylphosphate  (cytosol)
   Genes: NZ_CP042582_1_1335002_1333824 or NZ_CP042582_1_969513_970649

2. acetyl-CoA:phosphate acetyltransferase, EC 2.3.1.8
   Phosphate + Acetyl-CoA <-> CoA + Acetylphosphate  (cytosol)

3. 5,10-methylenetetrahydrofolate:NADP+ oxidoreductase, EC 1.5.1.5
   NADP + 5-10-Methylenetetrahydrofolate <-> NADPH + 5-10-Methenyltetrahydrofolate  (cytosol)
   Genes: NZ_CP042582_1_5451772_5452635

4. 5,10-Methenyltetrahydrofolate 5-hydrolase(decyclizing), EC 3.5.4.9
   H2O + 5-10-Methenyltetrahydrofolate <-> H+ + 10-Formyltetrahydrofolate  (cytosol)
   Genes: NZ_CP042582_1_5451775_5452665

5. 10-Formyltetrahydrofolate amidohydrolase, EC 3.5.1.10
   H2O + 10-Formyltetrahydrofolate -> H+ + Formate + Tetrahydrofolate  (cytosol)

6. 5,10-Methylenetetrahydrofolate:glycine hydroxymethyltransferase, EC 2.1.2.1
   H2O + Glycine + 5-10-Methylenetetrahydrofolate <-> L-Serine + Tetrahydrofolate  (cytosol)
   Genes: NZ_CP042582_1_3033557_3032289

7. L-serine ammonia-lyase, EC 4.3.1.17, 4.2.1.13
   L-Serine -> Pyruvate + NH3  (cytosol)
   Genes: NZ_CP042582_1_2004512_2003568

8. pyruvate ferredoxin oxidoreductase, EC 1.2.7.1, 1.2.7.2
   H+ + CO2 + Acetyl-CoA + 2 Reducedferredoxin <-> Pyruvate + CoA + 2 Oxidizedferredoxin  (cytosol)

9. PDH2, EC 1.2.7.1, 1.2.7.2
   2 H+ + Pyruvate + CoA + FMN -> CO2 + Acetyl-CoA + FMNH2  (cytosol)

10. 2-oxobutanoate:ferredoxin 2-oxidoreductase (CoA-propionylating), EC 1.2.7.1, 1.2.7.2
   CoA + 2-Oxobutyrate + 2 Oxidizedferredoxin -> H+ + CO2 + Propionyl-CoA + 2 Reducedferredoxin  (cytosol)

11. L-Serine hydro-lyase (deaminating), EC 4.3.1.17, 4.2.1.13
   L-Serine <-> H2O + Dehydroalanine  (cytosol)
   Genes: NZ_CP042582_1_2004512_2003568

12. 2-Aminoacrylate aminohydrolase, EC 4.3.1.17, 4.2.1.13
   H2O + Dehydroalanine -> Pyruvate + NH3  (cytosol)
   Genes: NZ_CP042582_1_2004512_2003568

13. 5,10-methylenetetrahydromethanopterin:glycine hydroxymethyltransferase, EC 2.1.2.1
   L-Serine + H4MPT -> H2O + Glycine + 5,10-Methylenetetrahydromethanopterin  (cytosol)
   Genes: NZ_CP042582_1_3033557_3032289 Closed in the default model.

14. 5-Formiminotetrahydrofolate:glycine N-formiminotransferase, EC 2.1.2.4
   Glycine + 5-Formiminotetrahydrofolate <-> Tetrahydrofolate + Formiminoglycine  (cytosol)

15. Guanine aminohydrolase, EC 3.5.4.3
   H2O + H+ + Guanine -> NH3 + XAN  (cytosol)

16. hypoxanthine:NAD+ oxidoreductase, EC 1.17.1.4, 1.1.1.204
   H2O + NAD + HYXN <-> H+ + NADH + XAN  (cytosol)
   Genes: NZ_CP042582_1_1151240_1148940 or NZ_CP042582_1_1694357_1692051 or NZ_CP042582_1_2359249_2361531 or NZ_CP042582_1_2788819_2791149 or NZ_CP042582_1_2986664_2988814 or NZ_CP042582_1_3311165_3313336 or NZ_CP042582_1_3789757_3791976 or NZ_CP042582_1_5147440_5145137

17. xanthine:NAD+ oxidoreductase, EC 1.17.1.4, 1.1.1.204
   H2O + NAD + XAN <-> H+ + NADH + Urate  (cytosol)
   Genes: NZ_CP042582_1_1151240_1148940 or NZ_CP042582_1_1694357_1692051 or NZ_CP042582_1_2359249_2361531 or NZ_CP042582_1_2788819_2791149 or NZ_CP042582_1_2986664_2988814 or NZ_CP042582_1_3311165_3313336 or NZ_CP042582_1_3789757_3791976 or NZ_CP042582_1_5147440_5145137

18. 5-Formiminotetrahydrofolate ammonia-lyase (cyclizing), EC 4.3.1.4
   2 H+ + 5-Formiminotetrahydrofolate -> NH3 + 5-10-Methenyltetrahydrofolate  (cytosol)

19. 4-aminoimidazole aminohydrolase, EC 3.5.4.8
   H2O + Aminoimidazole <-> H+ + NH3 + Imidazolone  (cytosol)

Genes: NZ_CP042582_1_2004512_2003568, NZ_CP042582_1_1335002_1333824, NZ_CP042582_1_969513_970649, NZ_CP042582_1_3033557_3032289, NZ_CP042582_1_5451772_5452635, NZ_CP042582_1_5451775_5452665, NZ_CP042582_1_1151240_1148940, NZ_CP042582_1_1694357_1692051, NZ_CP042582_1_2359249_2361531, NZ_CP042582_1_2788819_2791149, NZ_CP042582_1_2986664_2988814, NZ_CP042582_1_3311165_3313336, NZ_CP042582_1_3789757_3791976, NZ_CP042582_1_5147440_5145137

Subsystem: purine nucleobases degradation II (anaerobic)